A KEGG organism pathway
Organism: Cryptococcus depauperatus (Eukaryotes > Fungi > Basidiomycetes > Tremellomycetes)
Derived from the reference map by orthology, which does not show that the pathway is active here.

## Reactions
* Dolichyl phosphate D-mannose + [Protein]-L-serine <=> Dolichyl phosphate + G13027 (R07620, EC 2.4.1.109). Catalysed by dolichyl-phosphate-mannose-protein mannosyltransferase: L203_103854 (91088064), L203_103907 (91088117), L203_104544 (91088754).
* GDP-D-mannose + G13027 <=> GDP + G10737 (R09300, EC 2.4.1.-). Catalysed by alpha 1,2-mannosyltransferase: L203_101960 (91086172).
* GDP-D-mannose + G10737 <=> GDP + G10842 (R09301, EC 2.4.1.-). Catalysed by alpha 1,2-mannosyltransferase: L203_101960.

Name of this pathway: Other types of O-glycan biosynthesis - Cryptococcus depauperatus
KEGG pathway cdep00514
Class: Metabolism > Glycan biosynthesis and metabolism
